Coenzyme A biosynthesis in Oryza punctata

Class: Cofactor biosynthesis. Proteins placed by automatic annotation (unreviewed entries).

Sub-pathway: CoA from (R)-pantothenate
Step 1 of 5: pantothenate kinase (EC 2.7.1.33). Genes: OPUNC09G15910 (A0A0E0M3T8)
  (R)-pantothenate + ATP = (R)-4'-phosphopantothenate + ADP + H(+) [RHEA:16373]
  (R)-4'-phosphopantetheine + H2O = (R)-pantetheine + phosphate [RHEA:68328]
  (R)-4'-phosphopantothenate + H2O = (R)-pantothenate + phosphate [RHEA:68332]
  (R)-4'-phosphopantetheine sulfonate + H2O = (R)-pantetheine sulfonate + phosphate [RHEA:68336]
